Malonyl-CoA biosynthesis in Aquamicrobium defluvii

Class: Lipid metabolism. Proteins placed by automatic annotation (unreviewed entries).

Sub-pathway: malonyl-CoA from acetyl-CoA
Step 1 of 1: biotin carboxylase (EC 6.3.4.14). Genes: DES43_101262 (A0A011TEC4)
  N(6)-biotinyl-L-lysyl-[protein] + hydrogencarbonate + ATP = N(6)-carboxybiotinyl-L-lysyl-[protein] + ADP + phosphate + H(+) [RHEA:13501]
Step 1 of 1: acetyl-CoA carboxytransferase (EC 2.1.3.15). Genes: accA (DES43_11769, A0A011THF9), accD (DES43_12146, A0A011VM38)
  N(6)-carboxybiotinyl-L-lysyl-[protein] + acetyl-CoA = N(6)-biotinyl-L-lysyl-[protein] + malonyl-CoA [RHEA:54728]
